Pathway: Fatty acid biosynthesis - Providencia rettgeri
KEGG pathway prg00061
Organism: Providencia rettgeri (Prokaryotes > Bacteria > Enterobacteria > Providencia)
Derived from the reference map by orthology, which does not show that the pathway is active here.
Class: Metabolism > Lipid metabolism

Fatty acid biosynthesis, elongation (module M00083, complete in this genome)
1) Acetyl-[acyl-carrier protein] + Malonyl-[acyl-carrier protein] => Acetoacetyl-[acp]. Acetyl-[acyl-carrier protein] + Malonyl-[acyl-carrier protein] <=> Acetoacetyl-[acp] + CO2 + Acyl-carrier protein (R04355, EC 2.3.1.179, 2.3.1.41). Catalysed by 3-oxoacyl-[acyl-carrier-protein] synthase I: fabB (RB151_027120); 3-oxoacyl-[acyl-carrier-protein] synthase II: fabF_1 (RB151_022650), fabF_2 (RB151_025550).
2) Acetoacetyl-[acp] <=> (3R)-3-Hydroxybutanoyl-[acyl-carrier protein]. (3R)-3-Hydroxybutanoyl-[acyl-carrier protein] + NADP+ <=> Acetoacetyl-[acp] + NADPH + H+ (R04533, EC 1.1.1.100). Catalysed by 3-oxoacyl-[acyl-carrier protein] reductase: bdcA (RB151_000660), fabG_1 (RB151_011040), fabG_2 (RB151_022680), fabG_3 (RB151_025330), fabG_4 (RB151_025570), fabG_6 (RB151_039750).
3) (3R)-3-Hydroxybutanoyl-[acyl-carrier protein] <=> But-2-enoyl-[acyl-carrier protein]. (3R)-3-Hydroxybutanoyl-[acyl-carrier protein] <=> But-2-enoyl-[acyl-carrier protein] + H2O (R04428, EC 4.2.1.59). Catalysed by 3-hydroxyacyl-[acyl-carrier protein] dehydratase / trans-2-decenoyl-[acyl-carrier protein] isomerase: fabA (RB151_013500); 3-hydroxyacyl-[acyl-carrier-protein] dehydratase: fabZ (RB151_035370).
4) But-2-enoyl-[acyl-carrier protein] <=> Butyryl-[acp]. Butyryl-[acp] + NAD+ <=> But-2-enoyl-[acyl-carrier protein] + NADH + H+ (R04429, EC 1.3.1.9). Catalysed by enoyl-[acyl-carrier protein] reductase / trans-2-enoyl-CoA reductase (NAD+): RB151_018400.
5) Butyryl-[acp] + Malonyl-[acyl-carrier protein] => 3-Oxohexanoyl-[acp]. Butyryl-[acp] + Malonyl-[acyl-carrier protein] <=> 3-Oxohexanoyl-[acp] + CO2 + Acyl-carrier protein (R04952, EC 2.3.1.179, 2.3.1.41). Catalysed by 3-oxoacyl-[acyl-carrier-protein] synthase I: fabB; 3-oxoacyl-[acyl-carrier-protein] synthase II: fabF_1, fabF_2.
6) 3-Oxohexanoyl-[acp] <=> (3R)-3-Hydroxyhexanoyl-[acyl-carrier protein]. (3R)-3-Hydroxyhexanoyl-[acyl-carrier protein] + NADP+ <=> 3-Oxohexanoyl-[acp] + NADPH + H+ (R04953, EC 1.1.1.100). Catalysed by 3-oxoacyl-[acyl-carrier protein] reductase: bdcA, fabG_1, fabG_2, fabG_3, fabG_4, fabG_6.
7) (3R)-3-Hydroxyhexanoyl-[acyl-carrier protein] <=> trans-Hex-2-enoyl-[acp]. (3R)-3-Hydroxyhexanoyl-[acyl-carrier protein] <=> trans-Hex-2-enoyl-[acp] + H2O (R04954, EC 4.2.1.59). Catalysed by 3-hydroxyacyl-[acyl-carrier protein] dehydratase / trans-2-decenoyl-[acyl-carrier protein] isomerase: fabA; 3-hydroxyacyl-[acyl-carrier-protein] dehydratase: fabZ.
8) trans-Hex-2-enoyl-[acp] <=> Hexanoyl-[acp]. Hexanoyl-[acp] + NAD+ <=> trans-Hex-2-enoyl-[acp] + NADH + H+ (R04955, EC 1.3.1.9). Catalysed by enoyl-[acyl-carrier protein] reductase / trans-2-enoyl-CoA reductase (NAD+): RB151_018400.
9) Hexanoyl-[acp] + Malonyl-[acyl-carrier protein] => 3-Oxooctanoyl-[acp]. Hexanoyl-[acp] + Malonyl-[acyl-carrier protein] <=> 3-Oxooctanoyl-[acp] + CO2 + Acyl-carrier protein (R04957, EC 2.3.1.179, 2.3.1.41). Catalysed by 3-oxoacyl-[acyl-carrier-protein] synthase I: fabB; 3-oxoacyl-[acyl-carrier-protein] synthase II: fabF_1, fabF_2.
10) 3-Oxooctanoyl-[acp] <=> (3R)-3-Hydroxyoctanoyl-[acyl-carrier protein]. (3R)-3-Hydroxyoctanoyl-[acyl-carrier protein] + NADP+ <=> 3-Oxooctanoyl-[acp] + NADPH + H+ (R04536, EC 1.1.1.100). Catalysed by 3-oxoacyl-[acyl-carrier protein] reductase: bdcA, fabG_1, fabG_2, fabG_3, fabG_4, fabG_6.
11) (3R)-3-Hydroxyoctanoyl-[acyl-carrier protein] <=> trans-Oct-2-enoyl-[acp]. (3R)-3-Hydroxyoctanoyl-[acyl-carrier protein] <=> trans-Oct-2-enoyl-[acp] + H2O (R04537, EC 4.2.1.59). Catalysed by 3-hydroxyacyl-[acyl-carrier protein] dehydratase / trans-2-decenoyl-[acyl-carrier protein] isomerase: fabA; 3-hydroxyacyl-[acyl-carrier-protein] dehydratase: fabZ.
12) trans-Oct-2-enoyl-[acp] <=> Octanoyl-[acp]. Octanoyl-[acp] + NAD+ <=> trans-Oct-2-enoyl-[acp] + NADH + H+ (R04958, EC 1.3.1.9). Catalysed by enoyl-[acyl-carrier protein] reductase / trans-2-enoyl-CoA reductase (NAD+): RB151_018400.
13) Octanoyl-[acp] + Malonyl-[acyl-carrier protein] => 3-Oxodecanoyl-[acp]. Octanoyl-[acp] + Malonyl-[acyl-carrier protein] <=> 3-Oxodecanoyl-[acp] + CO2 + Acyl-carrier protein (R04960, EC 2.3.1.179, 2.3.1.41). Catalysed by 3-oxoacyl-[acyl-carrier-protein] synthase I: fabB; 3-oxoacyl-[acyl-carrier-protein] synthase II: fabF_1, fabF_2.
14) 3-Oxodecanoyl-[acp] <=> (3R)-3-Hydroxydecanoyl-[acyl-carrier protein]. (3R)-3-Hydroxydecanoyl-[acyl-carrier protein] + NADP+ <=> 3-Oxodecanoyl-[acp] + NADPH (R04534, EC 1.1.1.100). Catalysed by 3-oxoacyl-[acyl-carrier protein] reductase: bdcA, fabG_1, fabG_2, fabG_3, fabG_4, fabG_6.
15) (3R)-3-Hydroxydecanoyl-[acyl-carrier protein] <=> trans-Dec-2-enoyl-[acp]. (3R)-3-Hydroxydecanoyl-[acyl-carrier protein] <=> trans-Dec-2-enoyl-[acp] + H2O (R04535, EC 4.2.1.59). Catalysed by 3-hydroxyacyl-[acyl-carrier protein] dehydratase / trans-2-decenoyl-[acyl-carrier protein] isomerase: fabA; 3-hydroxyacyl-[acyl-carrier-protein] dehydratase: fabZ.
16) trans-Dec-2-enoyl-[acp] <=> Decanoyl-[acp]. Decanoyl-[acp] + NAD+ <=> trans-Dec-2-enoyl-[acp] + NADH + H+ (R04961, EC 1.3.1.9). Catalysed by enoyl-[acyl-carrier protein] reductase / trans-2-enoyl-CoA reductase (NAD+): RB151_018400.
17) Decanoyl-[acp] + Malonyl-[acyl-carrier protein] => 3-Oxododecanoyl-[acp]. Decanoyl-[acp] + Malonyl-[acyl-carrier protein] <=> 3-Oxododecanoyl-[acp] + CO2 + Acyl-carrier protein (R04963, EC 2.3.1.179, 2.3.1.41). Catalysed by 3-oxoacyl-[acyl-carrier-protein] synthase I: fabB; 3-oxoacyl-[acyl-carrier-protein] synthase II: fabF_1, fabF_2.
18) 3-Oxododecanoyl-[acp] <=> (3R)-3-Hydroxydodecanoyl-[acyl-carrier protein]. (3R)-3-Hydroxydodecanoyl-[acyl-carrier protein] + NADP+ <=> 3-Oxododecanoyl-[acp] + NADPH + H+ (R04964, EC 1.1.1.100). Catalysed by 3-oxoacyl-[acyl-carrier protein] reductase: bdcA, fabG_1, fabG_2, fabG_3, fabG_4, fabG_6.
19) (3R)-3-Hydroxydodecanoyl-[acyl-carrier protein] <=> trans-Dodec-2-enoyl-[acp]. (3R)-3-Hydroxydodecanoyl-[acyl-carrier protein] <=> trans-Dodec-2-enoyl-[acp] + H2O (R04965, EC 4.2.1.59). Catalysed by 3-hydroxyacyl-[acyl-carrier protein] dehydratase / trans-2-decenoyl-[acyl-carrier protein] isomerase: fabA; 3-hydroxyacyl-[acyl-carrier-protein] dehydratase: fabZ.
20) trans-Dodec-2-enoyl-[acp] <=> Dodecanoyl-[acyl-carrier protein]. Dodecanoyl-[acyl-carrier protein] + NAD+ <=> trans-Dodec-2-enoyl-[acp] + NADH + H+ (R04724, EC 1.3.1.9). Catalysed by enoyl-[acyl-carrier protein] reductase / trans-2-enoyl-CoA reductase (NAD+): RB151_018400.
21) Dodecanoyl-[acyl-carrier protein] + Malonyl-[acyl-carrier protein] => 3-Oxotetradecanoyl-[acp]. Dodecanoyl-[acyl-carrier protein] + Malonyl-[acyl-carrier protein] <=> 3-Oxotetradecanoyl-[acp] + CO2 + Acyl-carrier protein (R04726, EC 2.3.1.179, 2.3.1.41). Catalysed by 3-oxoacyl-[acyl-carrier-protein] synthase I: fabB; 3-oxoacyl-[acyl-carrier-protein] synthase II: fabF_1, fabF_2.
22) 3-Oxotetradecanoyl-[acp] <=> (3R)-3-Hydroxytetradecanoyl-[acyl-carrier protein]. (3R)-3-Hydroxytetradecanoyl-[acyl-carrier protein] + NADP+ <=> 3-Oxotetradecanoyl-[acp] + NADPH + H+ (R04566, EC 1.1.1.100). Catalysed by 3-oxoacyl-[acyl-carrier protein] reductase: bdcA, fabG_1, fabG_2, fabG_3, fabG_4, fabG_6.
23) (3R)-3-Hydroxytetradecanoyl-[acyl-carrier protein] <=> trans-Tetradec-2-enoyl-[acp]. (3R)-3-Hydroxytetradecanoyl-[acyl-carrier protein] <=> trans-Tetradec-2-enoyl-[acp] + H2O (R04568, EC 4.2.1.59). Catalysed by 3-hydroxyacyl-[acyl-carrier protein] dehydratase / trans-2-decenoyl-[acyl-carrier protein] isomerase: fabA; 3-hydroxyacyl-[acyl-carrier-protein] dehydratase: fabZ.
24) trans-Tetradec-2-enoyl-[acp] <=> Tetradecanoyl-[acp]. Tetradecanoyl-[acp] + NAD+ <=> trans-Tetradec-2-enoyl-[acp] + NADH + H+ (R04966, EC 1.3.1.9). Catalysed by enoyl-[acyl-carrier protein] reductase / trans-2-enoyl-CoA reductase (NAD+): RB151_018400.
25) Tetradecanoyl-[acp] + Malonyl-[acyl-carrier protein] => 3-Oxohexadecanoyl-[acp]. Tetradecanoyl-[acp] + Malonyl-[acyl-carrier protein] <=> 3-Oxohexadecanoyl-[acp] + CO2 + Acyl-carrier protein (R04968, EC 2.3.1.179, 2.3.1.41). Catalysed by 3-oxoacyl-[acyl-carrier-protein] synthase I: fabB; 3-oxoacyl-[acyl-carrier-protein] synthase II: fabF_1, fabF_2.
26) 3-Oxohexadecanoyl-[acp] <=> (3R)-3-Hydroxypalmitoyl-[acyl-carrier protein]. (3R)-3-Hydroxypalmitoyl-[acyl-carrier protein] + NADP+ <=> 3-Oxohexadecanoyl-[acp] + NADPH + H+ (R04543, EC 1.1.1.100). Catalysed by 3-oxoacyl-[acyl-carrier protein] reductase: bdcA, fabG_1, fabG_2, fabG_3, fabG_4, fabG_6.
27) (3R)-3-Hydroxypalmitoyl-[acyl-carrier protein] <=> trans-Hexadec-2-enoyl-[acp]. (3R)-3-Hydroxypalmitoyl-[acyl-carrier protein] <=> trans-Hexadec-2-enoyl-[acp] + H2O (R04544, EC 4.2.1.59). Catalysed by 3-hydroxyacyl-[acyl-carrier protein] dehydratase / trans-2-decenoyl-[acyl-carrier protein] isomerase: fabA; 3-hydroxyacyl-[acyl-carrier-protein] dehydratase: fabZ.
28) trans-Hexadec-2-enoyl-[acp] <=> Hexadecanoyl-[acp]. Hexadecanoyl-[acp] + NAD+ <=> trans-Hexadec-2-enoyl-[acp] + NADH + H+ (R04969, EC 1.3.1.9). Catalysed by enoyl-[acyl-carrier protein] reductase / trans-2-enoyl-CoA reductase (NAD+): RB151_018400.

Fatty acid biosynthesis, initiation (module M00082, complete in this genome)
1) Acetyl-CoA <=> Malonyl-CoA. ATP + Acetyl-CoA + HCO3- <=> ADP + Orthophosphate + Malonyl-CoA (R00742, EC 6.4.1.2). Catalysed by acetyl-CoA carboxylase, biotin carboxylase subunit: accC_2 (RB151_037780); acetyl-CoA carboxylase carboxyl transferase subunit alpha: accA_1 (RB151_021920), accA_2 (RB151_035320); acetyl-CoA carboxylase carboxyl transferase subunit beta: accD (RB151_026950); acetyl-CoA carboxylase biotin carboxyl carrier protein: accB (RB151_037770); acetyl-CoA/propionyl-CoA/long-chain acyl-CoA carboxylase, biotin carboxylase, biotin carboxyl carrier protein: accC_1 (RB151_026280).
2) Malonyl-CoA => Malonyl-[acyl-carrier protein]. Malonyl-CoA + Acyl-carrier protein <=> CoA + Malonyl-[acyl-carrier protein] (R01626, EC 2.3.1.39). Catalysed by [acyl-carrier-protein] S-malonyltransferase: fabD (RB151_025580).
3) From the substrate of step 1: Acetyl-CoA => Acetyl-[acyl-carrier protein]. Reaction R01624. No gene is listed for this step.
4) Acetyl-[acyl-carrier protein] + Malonyl-[acyl-carrier protein] => Acetoacetyl-[acp]. Reaction R04355 (fabB, fabF_1, fabF_2), as in step 1 of module M00083.
* Alternative to steps 3-4: Acetyl-CoA + Malonyl-[acyl-carrier protein] => Acetoacetyl-[acp]. Acetyl-CoA + Malonyl-[acyl-carrier protein] <=> Acetoacetyl-[acp] + CoA + CO2 (R10707, EC 2.3.1.180). Catalysed by 3-oxoacyl-[acyl-carrier-protein] synthase III: RB151_002490, fabH_1 (RB151_025590), fabH_2 (RB151_039100).

Further reactions
* Hexadecanoic acid => Palmitoyl-CoA. ATP + Hexadecanoic acid + CoA <=> AMP + Palmitoyl-CoA + Diphosphate (R01280, EC 6.2.1.3). Catalysed by long-chain-fatty-acid---CoA ligase: fadD (RB151_021100), RB151_030580.
* Acyl-[acyl-carrier protein] + Malonyl-[acyl-carrier protein] => 3-Oxoacyl-[acyl-carrier protein]. Acyl-[acyl-carrier protein] + Malonyl-[acyl-carrier protein] <=> 3-Oxoacyl-[acyl-carrier protein] + CO2 + Acyl-carrier protein (R02768, EC 2.3.1.179, 2.3.1.41). Catalysed by 3-oxoacyl-[acyl-carrier-protein] synthase I: fabB; 3-oxoacyl-[acyl-carrier-protein] synthase II: fabF_1, fabF_2.
* 3-Oxoacyl-[acyl-carrier protein] <=> (3R)-3-Hydroxyacyl-[acyl-carrier protein]. (3R)-3-Hydroxyacyl-[acyl-carrier protein] + NADP+ <=> 3-Oxoacyl-[acyl-carrier protein] + NADPH + H+ (R02767, EC 1.1.1.100). Catalysed by 3-oxoacyl-[acyl-carrier protein] reductase: bdcA, fabG_1, fabG_2, fabG_3, fabG_4, fabG_6.
* (3R)-3-Hydroxyacyl-[acyl-carrier protein] <=> trans-2,3-Dehydroacyl-[acyl-carrier protein]. (3R)-3-Hydroxyacyl-[acyl-carrier protein] <=> trans-2,3-Dehydroacyl-[acyl-carrier protein] + H2O (R10208, EC 4.2.1.59). Catalysed by 3-hydroxyacyl-[acyl-carrier protein] dehydratase / trans-2-decenoyl-[acyl-carrier protein] isomerase: fabA; 3-hydroxyacyl-[acyl-carrier-protein] dehydratase: fabZ.
* trans-2,3-Dehydroacyl-[acyl-carrier protein] <=> Acyl-[acyl-carrier protein]. Acyl-[acyl-carrier protein] + NAD+ <=> trans-2,3-Dehydroacyl-[acyl-carrier protein] + NADH + H+ (R01403, EC 1.3.1.9). Catalysed by enoyl-[acyl-carrier protein] reductase / trans-2-enoyl-CoA reductase (NAD+): RB151_018400.
* Hexadecanoyl-[acp] + Malonyl-[acyl-carrier protein] => 3-Oxostearoyl-[acp]. Hexadecanoyl-[acp] + Malonyl-[acyl-carrier protein] <=> 3-Oxostearoyl-[acp] + Acyl-carrier protein + CO2 (R07762, EC 2.3.1.179, 2.3.1.41). Catalysed by 3-oxoacyl-[acyl-carrier-protein] synthase I: fabB; 3-oxoacyl-[acyl-carrier-protein] synthase II: fabF_1, fabF_2.
* 3-Oxostearoyl-[acp] <=> (3R)-3-Hydroxyoctadecanoyl-[acyl-carrier protein]. 3-Oxostearoyl-[acp] + NADPH + H+ <=> (3R)-3-Hydroxyoctadecanoyl-[acyl-carrier protein] + NADP+ (R07763, EC 1.1.1.100). Catalysed by 3-oxoacyl-[acyl-carrier protein] reductase: bdcA, fabG_1, fabG_2, fabG_3, fabG_4, fabG_6.
* (3R)-3-Hydroxyoctadecanoyl-[acyl-carrier protein] <=> (2E)-Octadecenoyl-[acp]. (3R)-3-Hydroxyoctadecanoyl-[acyl-carrier protein] <=> (2E)-Octadecenoyl-[acp] + H2O (R07764, EC 2.3.1.-, 4.2.1.-). Catalysed by 3-hydroxyacyl-[acyl-carrier-protein] dehydratase: fabZ.
* trans-Dec-2-enoyl-[acp] <=> cis-Dec-3-enoyl-[acp] (R07639, EC 5.3.3.14). Catalysed by 3-hydroxyacyl-[acyl-carrier protein] dehydratase / trans-2-decenoyl-[acyl-carrier protein] isomerase: fabA.
* Long-chain fatty acid => Long-chain acyl-CoA. ATP + Long-chain fatty acid + CoA <=> AMP + Diphosphate + Long-chain acyl-CoA (R00390, EC 6.2.1.3). Catalysed by long-chain-fatty-acid---CoA ligase: fadD, RB151_030580.

Other genes on the map
* acpP_1 (RB151_002140): Acyl carrier protein [K02078]
* acpP_2 (RB151_022670): Acyl carrier protein [K02078]
* acpP_3 (RB151_025560): Acyl carrier protein [K02078]

Modules complete in this genome
* beta-Oxidation, acyl-CoA synthesis (M00086)
* Fatty acid biosynthesis, initiation (M00082)
* Fatty acid biosynthesis, elongation (M00083)
